Pathway: One carbon pool by folate - Streptomyces paludis
KEGG pathway spad00670
Organism: Streptomyces paludis (Prokaryotes > Bacteria > Actinomycetota > Streptomyces)
Derived from the reference map by orthology, which does not show that the pathway is active here.
Class: Metabolism > Metabolism of cofactors and vitamins

C1-unit interconversion, prokaryotes (module M00140, partly present):
1) Tetrahydrofolate <=> 5,10-Methylenetetrahydrofolate. 5,10-Methylenetetrahydrofolate + Glycine + H2O <=> Tetrahydrofolate + L-Serine (R00945, EC 2.1.2.1). Catalysed by glycine hydroxymethyltransferase: DVK44_10270, DVK44_24490, DVK44_25285.
2) 5,10-Methylenetetrahydrofolate <=> 5,10-Methenyltetrahydrofolate. 5,10-Methylenetetrahydrofolate + NADP+ <=> 5,10-Methenyltetrahydrofolate + NADPH (R01220, EC 1.5.1.5). Catalysed by methylenetetrahydrofolate dehydrogenase (NADP+) / methenyltetrahydrofolate cyclohydrolase: DVK44_21530.
3) 5,10-Methenyltetrahydrofolate <=> 10-Formyltetrahydrofolate. 5,10-Methenyltetrahydrofolate + H2O <=> 10-Formyltetrahydrofolate + H+ (R01655, EC 3.5.4.9). Catalysed by methylenetetrahydrofolate dehydrogenase (NADP+) / methenyltetrahydrofolate cyclohydrolase: DVK44_21530.
4) 10-Formyltetrahydrofolate <=> Tetrahydrofolate. Reaction R00943. No gene is listed for this step.

Further reactions:
  5-Methyltetrahydrofolate <=> Tetrahydrofolate. 5-Methyltetrahydrofolate + L-Homocysteine <=> Tetrahydrofolate + L-Methionine (R00946, EC 2.1.1.13). Catalysed by 5-methyltetrahydrofolate--homocysteine methyltransferase: metH (DVK44_04210).
  Tetrahydrofolate <=> 5,10-Methylenetetrahydrofolate. [Protein]-S8-aminomethyldihydrolipoyllysine + Tetrahydrofolate <=> Dihydrolipoylprotein + 5,10-Methylenetetrahydrofolate + Ammonia (R04125, EC 2.1.2.10). Catalysed by glycine cleavage system T protein (aminomethyltransferase): gcvT (DVK44_25295).
  5,10-Methylenetetrahydrofolate <=> Dihydrofolate. dUMP + 5,10-Methylenetetrahydrofolate <=> Dihydrofolate + dTMP (R02101, EC 2.1.1.45). Catalysed by thymidylate synthase: DVK44_18915.
  5,10-Methylenetetrahydrofolate => 5-Methyltetrahydrofolate. 5-Methyltetrahydrofolate + NAD+ <=> 5,10-Methylenetetrahydrofolate + NADH + H+ (R07168, EC 1.5.1.54). Catalysed by methylenetetrahydrofolate reductase (NADH): metF (DVK44_06460), DVK44_00415.
  5,10-Methenyltetrahydrofolate => Folinic acid. Folinic acid <=> 5,10-Methenyltetrahydrofolate + H2O (R02300, EC 2.1.2.10). Catalysed by glycine cleavage system T protein (aminomethyltransferase): gcvT.
  Folinic acid => 5,10-Methenyltetrahydrofolate. ATP + Folinic acid + H+ <=> ADP + Orthophosphate + 5,10-Methenyltetrahydrofolate (R02301, EC 6.3.3.2). Catalysed by 5-formyltetrahydrofolate cyclo-ligase: DVK44_20235.
  5,10-Methenyltetrahydrofolate => Tetrahydrofolate. 5'-Phosphoribosylglycinamide + 5,10-Methenyltetrahydrofolate + H2O <=> 5'-Phosphoribosyl-N-formylglycinamide + Tetrahydrofolate (R04326, EC 2.1.2.2). Catalysed by phosphoribosylglycinamide formyltransferase 1: DVK44_21515.
  10-Formyltetrahydrofolate => Tetrahydrofolate. 10-Formyltetrahydrofolate + H2O <=> Formate + Tetrahydrofolate (R00944, EC 3.5.1.10). Catalysed by formyltetrahydrofolate deformylase: purU (DVK44_19875).
  10-Formyltetrahydrofolate => Tetrahydrofolate. L-Methionyl-tRNA + 10-Formyltetrahydrofolate <=> Tetrahydrofolate + N-Formylmethionyl-tRNA (R03940, EC 2.1.2.9). Catalysed by methionyl-tRNA formyltransferase: DVK44_03200, DVK44_33400.
  10-Formyltetrahydrofolate <=> Tetrahydrofolate. 10-Formyltetrahydrofolate + 5'-Phosphoribosylglycinamide <=> Tetrahydrofolate + 5'-Phosphoribosyl-N-formylglycinamide (R04325, EC 2.1.2.2). Catalysed by phosphoribosylglycinamide formyltransferase 1: DVK44_21515.
  10-Formyltetrahydrofolate <=> Tetrahydrofolate. 10-Formyltetrahydrofolate + 1-(5'-Phosphoribosyl)-5-amino-4-imidazolecarboxamide <=> Tetrahydrofolate + 1-(5'-Phosphoribosyl)-5-formamido-4-imidazolecarboxamide (R04560, EC 2.1.2.3). Catalysed by phosphoribosylaminoimidazolecarboxamide formyltransferase / IMP cyclohydrolase: DVK44_21520.

Compounds on the reference map, across all species:
Tetrahydrofolate; 5,10-Methylenetetrahydrofolate; 10-Formyltetrahydrofolate; Dihydrofolate; 5-Methyltetrahydrofolate; 5,10-Methenyltetrahydrofolate; Folate; 5-Formiminotetrahydrofolate; Folinic acid

Modules complete in this genome:
  Methionine degradation (M00035)
  Cysteine biosynthesis, homocysteine + serine => cysteine (M00338)
  Glycine cleavage system (M00621)

Related pathways:
  Folate biosynthesis
